Organism: Serratia oryzae. Proteins placed by automatic annotation (unreviewed entries).

Sub-pathway: D-ribose 5-phosphate from beta-D-ribopyranose
Step 1 of 2: D-ribose pyranase (EC 5.4.99.62). Genes: rbsD (BMI79_19365, A0A1S8CES8)
  beta-D-ribopyranose = beta-D-ribofuranose [RHEA:25432]
Step 2 of 2: ribokinase (EC 2.7.1.15). Genes: rbsK (BMI79_19385, A0A1S8CES3)
  D-ribose + ATP = D-ribose 5-phosphate + ADP + H(+) [RHEA:13697]

Pathway: D-ribose degradation (carbohydrate metabolism) in Serratia oryzae.
